A KEGG organism pathway
Organism: Corynebacterium casei (Prokaryotes > Bacteria > Actinomycetota > Corynebacterium)
Projected from a reference pathway through KEGG orthologs, so not all of it need apply to this organism.

Genes
  rpoB (CCASEI_02675): DNA-directed RNA polymerase subunit beta [K03043; EC 2.7.7.6]
  CCASEI_02680: DNA-directed RNA polymerase subunit beta' [K03046; EC 2.7.7.6]
  CCASEI_02975: DNA-directed RNA polymerase subunit alpha [K03040; EC 2.7.7.6]
  rpoZ (CCASEI_07590): DNA-directed RNA polymerase subunit omega [K03060; EC 2.7.7.6]

The pathway described above: RNA polymerase - Corynebacterium casei
KEGG pathway ccg03020
Class: Genetic Information Processing > Transcription
